# C5-Branched dibasic acid metabolism - Shewanella chilikensis
KEGG pathway schk00660
Organism: Shewanella chilikensis (Prokaryotes > Bacteria > other Gammaproteobacteria > Shewanella)
Genes are placed on KEGG's reference pathway by orthology. The organism may not use every step.
Class: Metabolism > Carbohydrate metabolism

[Isoleucine biosynthesis, pyruvate => 2-oxobutanoate (module M00535, partly present)]
(1) Pyruvate => (R)-2-Methylmalate. Reaction R07399. No gene is listed for this step.
(2) (R)-2-Methylmalate <=> 2-Methylmaleate. (R)-2-Methylmalate <=> 2-Methylmaleate + H2O (R03896, EC 4.2.1.35). Catalysed by 3-isopropylmalate/(R)-2-methylmalate dehydratase large subunit: leuC (GII14_01815); 3-isopropylmalate/(R)-2-methylmalate dehydratase small subunit: leuD (GII14_01820).
(3) 2-Methylmaleate <=> D-erythro-3-Methylmalate. 2-Methylmaleate + H2O <=> D-erythro-3-Methylmalate (R03898, EC 4.2.1.35). Catalysed by 3-isopropylmalate/(R)-2-methylmalate dehydratase large subunit: leuC; 3-isopropylmalate/(R)-2-methylmalate dehydratase small subunit: leuD.
(4) D-erythro-3-Methylmalate <=> 2-Oxobutanoate. 2-Oxobutanoate + CO2 + NADH + H+ <=> D-erythro-3-Methylmalate + NAD+ (R00994, EC 1.1.1.85). Catalysed by 3-isopropylmalate dehydrogenase: leuB (GII14_01810).

[Further reactions]
- Pyruvate => (S)-2-Acetolactate. (S)-2-Acetolactate + CO2 <=> 2 Pyruvate (R00226, EC 2.2.1.6). Catalysed by acetolactate synthase I/II/III large subunit: GII14_09970, GII14_20110; acetolactate synthase I/III small subunit: ilvN (GII14_09965); acetolactate synthase II small subunit: ilvM (GII14_20105).
- Itaconate <=> Itaconyl-CoA. ATP + Itaconate + CoA <=> ADP + Orthophosphate + Itaconyl-CoA (R02404, EC 6.2.1.5). Catalysed by succinyl-CoA synthetase alpha subunit: sucD (GII14_08705); succinyl-CoA synthetase beta subunit: sucC (GII14_08700).
